Cell wall organisation > cellulose > cellulose synthase complex (CSC) > CSC components > class-A endo-1,4-beta-glucanase (KOR)
Lotus japonicus, MapMan bin assignment (PLAZA 5.0)

Identifier: 21.1.1.1.2
Parent bin: Cell wall organisation > cellulose > cellulose synthase complex (CSC) > CSC components

Genes assigned to this bin (2):
- Lj6g0011580
- Lj6g0019315
